Organism: Halalkalicoccus jeotgali B3. Proteins placed by automatic annotation (unreviewed entries).

Sub-pathway: L-homoserine from L-aspartate
Step 1 of 3: aspartate kinase (EC 2.7.2.4). Genes: C497_18652 (D8J4G7)
  L-aspartate + ATP = 4-phospho-L-aspartate + ADP [RHEA:23776]

Sub-pathway: O-acetyl-L-homoserine from L-homoserine
Step 1 of 1: homoserine O-acetyltransferase (EC 2.3.1.31). Genes: metXA (C497_18427, D8J4L4)
  L-homoserine + acetyl-CoA = O-acetyl-L-homoserine + CoA [RHEA:13701]

Not placed at a step:
Other members. Genes: C497_10413 (D8J9S7)

Pathway: L-methionine biosynthesis via de novo pathway (amino-acid biosynthesis) in Halalkalicoccus jeotgali B3.
